One subsystem of EMBL GEMs Acidithiobacillus ferrivorans SS3, a genome-scale metabolic model of Acidithiobacillus ferrivorans SS3: 41 reactions and 35 genes.
The model file names no subsystems; reactions are grouped by the subsystem or pathway that their identifiers have in BiGG, VMH, KEGG or MetaCyc, so a group may be only a fragment of its pathway.

reaction | equation | compartment | EC | gene rule | PMID
Adenosine transport in via proton symport | Adenosine [extracellular space] + H+ [extracellular space] => Adenosine [cytosol] + H+ [cytosol] | several | - | WP_014029708.1 | -
L-arabinose transport via proton symport | L-Arabinose [extracellular space] + H+ [extracellular space] <=> L-Arabinose [cytosol] + H+ [cytosol] | several | - | WP_014030451.1 or WP_014030540.1 | -
L asparagine reversible transport via proton symport | L-Asparagine [extracellular space] + H+ [extracellular space] <=> L-Asparagine [cytosol] + H+ [cytosol] | several | - | - | -
Calcium efflux  via ABC system | ATP [cytosol] + Calcium [cytosol] + H2O [cytosol] => ADP [cytosol] + H+ [cytosol] + Phosphate [cytosol] + Calcium [extracellular space] | several | 3.6.3, 3.6.3.8 | WP_014027623.1 | -
Cadmium transport out via ABC system | ATP [cytosol] + Cadmium [cytosol] + H2O [cytosol] => ADP [cytosol] + H+ [cytosol] + Phosphate [cytosol] + Cadmium [extracellular space] | several | 3.6.3.46 | WP_014028276.1 | -
Cobalt (Co+2) transport via diffusion (extracellular to cytoplasm) | Co2+ [cytosol] <=> Co2+ [extracellular space] | several | - | WP_014027700.1 | -
Cytosine transport in via proton symport | Cytosine [extracellular space] + H+ [extracellular space] => Cytosine [cytosol] + H+ [cytosol] | several | - | WP_014029708.1 | -
Copper export via ATPase | ATP [cytosol] + Cu2+ [cytosol] + H2O [cytosol] => ADP [cytosol] + H+ [cytosol] + Phosphate [cytosol] + Cu2+ [extracellular space] | several | 3.6.3.4 | WP_014028164.1 or WP_014028263.1 | -
D-alanine transport via proton symport | D-Alanine [extracellular space] + H+ [extracellular space] <=> D-Alanine [cytosol] + H+ [cytosol] | several | - | WP_014028072.1 | -
Dodecanoate transport via proton symport | Dodecanoate (n-C12:0) [periplasm] + H+ [periplasm] => Dodecanoate (n-C12:0) [cytosol] + H+ [cytosol] | several | - | - | -
D-serine transport via proton symport | H+ [extracellular space] + D-Serine [extracellular space] <=> H+ [cytosol] + D-Serine [cytosol] | several | - | WP_014028072.1 | -
Iron (II) transport via ABC system | ATP [cytosol] + H2O [cytosol] + Fe2+ [extracellular space] => ADP [cytosol] + Fe2+ [cytosol] + H+ [cytosol] + Phosphate [cytosol] | several | - | WP_014029789.1 | -
D-fructose transport via PEP:Pyr PTS | Phosphoenolpyruvate [cytosol] + D-Fructose [extracellular space] => D-Fructose 1-phosphate [cytosol] + Pyruvate [cytosol] | several | - | WP_014030218.1 | -
Hexadecanoate transport via proton symport | H+ [periplasm] + Hexadecanoate (n-C16:0) [periplasm] => H+ [cytosol] + Hexadecanoate (n-C16:0) [cytosol] | several | - | - | -
Inosine transport in via proton symport | H+ [extracellular space] + Inosine [extracellular space] => H+ [cytosol] + Inosine [cytosol] | several | - | WP_014029708.1 | -
Inositol transport in via proton symport | H+ [extracellular space] + Myo-Inositol [extracellular space] <=> H+ [cytosol] + Myo-Inositol [cytosol] | several | - | WP_014029385.1 | -
Potassium ABC transporter | ATP [cytosol] + H2O [cytosol] + Potassium [extracellular space] => ADP [cytosol] + H+ [cytosol] + Potassium [cytosol] + Phosphate [cytosol] | several | 3.6.3.12 | WP_014028499.1 and WP_014028500.1 and WP_014028501.1 | -
Maltotriose transport via ABC system | ATP [cytosol] + H2O [cytosol] + Maltotriose [extracellular space] => ADP [cytosol] + H+ [cytosol] + Maltotriose [cytosol] + Phosphate [cytosol] | several | 3.6.3 | - | -
MAN1P transport inout via proton symport | H+ [extracellular space] + D-Mannose 1-phosphate [extracellular space] <=> H+ [cytosol] + D-Mannose 1-phosphate [cytosol] | several | - | - | -
Magnesium transport via ABC system | ATP [cytosol] + H2O [cytosol] + Magnesium [extracellular space] => ADP [cytosol] + H+ [cytosol] + Magnesium [cytosol] + Phosphate [cytosol] | several | 3.6.3.2 | WP_014030496.1 | -
Magnesium transport in/out via permease (no H+) | Magnesium [extracellular space] => Magnesium [cytosol] | several | - | WP_014027700.1 | -
Manganese transport via ABC system | ATP [cytosol] + H2O [cytosol] + Mn2+ [extracellular space] => ADP [cytosol] + H+ [cytosol] + Mn2+ [cytosol] + Phosphate [cytosol] | several | 3.6.3.35 | WP_014028416.1 and WP_014028417.1 and WP_014028419.1 | -
Manganese transport in via proton symport | H+ [extracellular space] + Mn2+ [extracellular space] => H+ [cytosol] + Mn2+ [cytosol] | several | - | WP_014027568.1 or WP_014027668.1 | -
Molybdate transport via ABC system | ATP [cytosol] + H2O [cytosol] + Molybdate [extracellular space] => ADP [cytosol] + H+ [cytosol] + Molybdate [cytosol] + Phosphate [cytosol] | several | 3.6.3.29 | WP_014028641.1 and WP_014028790.1 and WP_014028873.1 and WP_049786887.1 | -
Nickel transport via ABC system | ATP [cytosol] + H2O [cytosol] + Nickel [extracellular space] => ADP [cytosol] + H+ [cytosol] + Nickel [cytosol] + Phosphate [cytosol] | several | 3.6.3.24 | - | -
Nitrite transport in via proton symport, reversible | H+ [extracellular space] + Nitrite [extracellular space] <=> H+ [cytosol] + Nitrite [cytosol] | several | - | WP_014028866.1 | -
Nitrate transport in via proton symport | H+ [extracellular space] + Nitrate [extracellular space] => H+ [cytosol] + Nitrate [cytosol] | several | - | WP_014028866.1 or WP_014029446.1 | -
O-antigen unit (O5) translocase | H+ [periplasm] + Undecaprenyl diphosphate galactose-rhamnose-mannose-abequose-acetyl [cytosol] => H+ [cytosol] + Undecaprenyl diphosphate galactose-rhamnose-mannose-abequose-acetyl [periplasm] | several | - | - | -
O-antigen unit (O5) translocase | Undecaprenyl diphosphate galactose-rhamnose-mannose-abequose-acetyl [periplasm] => Undecaprenyl diphosphate galactose-rhamnose-mannose-abequose-acetyl [extracellular space] | several | - | - | -
Octadecanoate transport via proton symport | H+ [periplasm] + Octadecanoate (n-C18:0) [periplasm] => H+ [cytosol] + Octadecanoate (n-C18:0) [cytosol] | several | - | WP_014028692.1 | -
Octadecenoate transport via proton symport | H+ [periplasm] + Octadecenoate (n-C18:1) [periplasm] => H+ [cytosol] + Octadecenoate (n-C18:1) [cytosol] | several | - | WP_014028692.1 | -
Phosphate transport via ABC system | ATP [cytosol] + H2O [cytosol] + Phosphate [extracellular space] => ADP [cytosol] + H+ [cytosol] + 2 Phosphate [cytosol] | several | 3.6.3.27 | WP_014028924.1 or (WP_014028702.1 and WP_014028703.1 and WP_041648824.1 and WP_049786889.1) | -
QUINtex | Quinate [extracellular space] <=> Quinate [periplasm] | several | - | WP_041649683.1 | -
L serine reversible transport via proton symport | H+ [extracellular space] + L-Serine [extracellular space] <=> H+ [cytosol] + L-Serine [cytosol] | several | - | WP_014028072.1 | -
Sulfate transport in via proton symport | H+ [extracellular space] + Sulfate [extracellular space] => H+ [cytosol] + Sulfate [cytosol] | several | - | WP_014028301.1 | -
Sulfur diffusion | Sulfur [extracellular space] <=> Sulfur [cytosol] | several | - | none (spontaneous) | -
Sulfate transport via ABC system | ATP [cytosol] + H2O [cytosol] + Sulfate [extracellular space] => ADP [cytosol] + H+ [cytosol] + Phosphate [cytosol] + Sulfate [cytosol] | several | 3.6.3.25 | WP_014028641.1 and WP_014028790.1 and WP_014028873.1 and WP_049786887.1 | -
Thiosulfate transport via ABC system | ATP [cytosol] + H2O [cytosol] + Thiosulfate [extracellular space] => ADP [cytosol] + H+ [cytosol] + Phosphate [cytosol] + Thiosulfate [cytosol] | several | 3.6.3.25 | WP_014028641.1 and WP_014028790.1 and WP_014028873.1 and WP_049786887.1 | -
Tetradecanoate transport via proton symport | H+ [periplasm] + Tetradecanoate (n-C14:0) [periplasm] => H+ [cytosol] + Tetradecanoate (n-C14:0) [cytosol] | several | - | - | -
Urate permease | H+ [extracellular space] + Urate [extracellular space] <=> H+ [cytosol] + Urate [cytosol] | several | - | - | -
Zinc transport via ABC system | ATP [cytosol] + H2O [cytosol] + Zinc [extracellular space] => ADP [cytosol] + H+ [cytosol] + Phosphate [cytosol] + Zinc [cytosol] | several | 3.6.3.5 | WP_014028416.1 and WP_014028417.1 and WP_014028419.1 | -

Genes: WP_014029708.1, WP_014030451.1, WP_014030540.1, WP_014027623.1, WP_014028276.1, WP_014027700.1, WP_014028164.1, WP_014028263.1, WP_014028072.1, WP_014029789.1, WP_014030218.1, WP_014029385.1, WP_014028499.1, WP_014028500.1, WP_014028501.1, WP_014030496.1, WP_014028416.1, WP_014028417.1, WP_014028419.1, WP_014027568.1, WP_014027668.1, WP_014028641.1, WP_014028790.1, WP_014028873.1, WP_049786887.1, WP_014028866.1, WP_014029446.1, WP_014028692.1, WP_014028924.1, WP_014028702.1, WP_014028703.1, WP_041648824.1, WP_049786889.1, WP_041649683.1, WP_014028301.1

Subsystem: Transport